Organism: Lotus japonicus
Source: MapMan bin assignment (MapMan store resource 543)

Complex (5):
lotjagi3g1v0173000, lotjagi3g1v0197500, lotjagi3g1v0362100, lotjagi3g1v0440400, ycf1

Channel (1):
lotjagi1g1v0109400

Co-chaperone (1):
lotjagi6g1v0047500

AAA-ATPase motor complex (7):
lotjagi3g1v0020400, lotjagi4g1v0249500, lotjagi1g1v0318200, lotjagi2g1v0059700, q9b1k6, lotjagi2g1v0113100_lc, lotjagi3g1v0299200

Redox regulon complex (7):
lotjagi1g1v0375800, lotjagi1g1v0699200, lotjagi5g1v0298400, lotjagi2g1v0139700, lotjagi3g1v0505300, lotjagi2g1v0139800, lotjagi4g1v0427500

Regulatory factor (2):
lotjagi1g1v0354500, lotjagi4g1v0369500

Interconnecting (2):
lotjagi1g1v0389900_lc, lotjagi5g1v0063200

MapMan bin: Protein translocation > chloroplast > inner envelope TIC translocation system
Identifier: 23.1.3
Parent bin: Protein translocation > chloroplast
Child terms with annotated genes: Protein translocation > chloroplast > inner envelope TIC translocation system > TIC-20 complex (5); Protein translocation > chloroplast > inner envelope TIC translocation system > translocation channel (Tic110) (1); Protein translocation > chloroplast > inner envelope TIC translocation system > co-chaperone (Tic40) (1); Protein translocation > chloroplast > inner envelope TIC translocation system > AAA-ATPase motor complex (7); Protein translocation > chloroplast > inner envelope TIC translocation system > redox regulon complex (7); Protein translocation > chloroplast > inner envelope TIC translocation system > regulatory factor (Tic22) (2); Protein translocation > chloroplast > inner envelope TIC translocation system > TOC-TIC interconnecting protein (Tic236) (2)
